Organism: Oryza brachyantha
Source: MapMan bin assignment (PLAZA 5.0)

Genes assigned to this bin (2):
- OB02G24990
- LOC102706253 (probable UDP-N-acetylglucosamine--peptide N-acetylglucosaminyltransferase SEC)

MapMan bin: Protein modification > glycosylation > O-linked glycosylation > serine/threonine O-linked glycosylation > N-acetylglucosamine transferase (SEC)
Identifier: 18.1.2.2.2
Parent bin: Protein modification > glycosylation > O-linked glycosylation > serine/threonine O-linked glycosylation
